Tetracycline biosynthesis in Mycobacterium canettii (strain CIPT 140010059)
Subsystem of Path2Models BMID000000142031, a genome-scale metabolic model of Mycobacterium canettii (strain CIPT 140010059). It holds 1 reaction and 3 genes.
The model assigns no subsystems; reactions are grouped by the KEGG pathway of their KEGG reaction, so a group may be only a fragment of its pathway. Arrows are two-way because the pipeline did not curate directions.

1. Acetyl-CoA:carbon-dioxide ligase (ADP-forming) (MNXR358_i), EC 6.4.1.2
   H(+) + malonyl-CoA(5-) + ADP + phosphate <-> acetyl-CoA(4-) + ATP + bicarbonate  (intracellular)
   Genes: MCAN_RS04720 [MCAN_09041] or MCAN_RS13340 [MCAN_25401] or MCAN_RS17395 [MCAN_33081]